Protein homeostasis > protein quality control > mitochondrial Hsp70 chaperone system > nucleotide exchange factor (MGE)
Physcomitrium patens, MapMan bin assignment (PLAZA 5.0)

Identifier: 19.1.3.3
Parent bin: Protein homeostasis > protein quality control > mitochondrial Hsp70 chaperone system

Genes assigned to this bin (2):
- LOC112293152 (grpE protein homolog 2, mitochondrial)
- LOC112274686 (grpE protein homolog 2, mitochondrial)
